A KEGG organism pathway
Organism: Helicobacter pullorum (Prokaryotes > Bacteria > Campylobacterota > Helicobacter)
The steps and any description are KEGG's general ones. This genome's genes are matched to them by orthology.
Only part of this genome's gene assignments is listed here.

## Reaction sequence 1
1) L-Glutamate => N-Acetyl-L-glutamate. Acetyl-CoA + L-Glutamate <=> CoA + N-Acetyl-L-glutamate (R00259, EC 2.3.1.1). Catalysed by glutamate N-acetyltransferase / amino-acid N-acetyltransferase: argJ (NCTC13154_00706).
2) N-Acetyl-L-glutamate => N-Acetyl-L-glutamate 5-phosphate. ATP + N-Acetyl-L-glutamate <=> ADP + N-Acetyl-L-glutamate 5-phosphate (R02649, EC 2.7.2.8). Catalysed by acetylglutamate kinase: argB (NCTC13154_00117).
3) N-Acetyl-L-glutamate 5-phosphate => N-Acetyl-L-glutamate 5-semialdehyde. N-Acetyl-L-glutamate 5-semialdehyde + Orthophosphate + NADP+ <=> N-Acetyl-L-glutamate 5-phosphate + NADPH + H+ (R03443, EC 1.2.1.38). Catalysed by N-acetyl-gamma-glutamyl-phosphate reductase: argC (NCTC13154_01072).
4) N-Acetyl-L-glutamate 5-semialdehyde => N-Acetylornithine. N-Acetylornithine + 2-Oxoglutarate <=> N-Acetyl-L-glutamate 5-semialdehyde + L-Glutamate (R02283, EC 2.6.1.11). Catalysed by acetylornithine/N-succinyldiaminopimelate aminotransferase: argD (NCTC13154_01469).
5) N-Acetylornithine <=> L-Ornithine. N-Acetylornithine + L-Glutamate <=> L-Ornithine + N-Acetyl-L-glutamate (R02282, EC 2.3.1.35). Catalysed by glutamate N-acetyltransferase / amino-acid N-acetyltransferase: argJ.

## Reaction sequence 2
1) Carbamoyl phosphate + L-Ornithine => L-Citrulline. Carbamoyl phosphate + L-Ornithine <=> Orthophosphate + L-Citrulline (R01398, EC 2.1.3.3). Catalysed by ornithine carbamoyltransferase: argF (NCTC13154_01082).
2) L-Citrulline + L-Aspartate => N-(L-Arginino)succinate. ATP + L-Citrulline + L-Aspartate <=> AMP + Diphosphate + N-(L-Arginino)succinate (R01954, EC 6.3.4.5). Catalysed by argininosuccinate synthase: argG (NCTC13154_00013).
3) N-(L-Arginino)succinate => L-Arginine + Fumarate. N-(L-Arginino)succinate <=> Fumarate + L-Arginine (R01086, EC 4.3.2.1). Catalysed by argininosuccinate lyase: argH (NCTC13154_00736).

## Reaction sequence 3 (genes listed for only part of it)
1) Ammonia => L-Glutamine. ATP + L-Glutamate + Ammonia <=> ADP + Orthophosphate + L-Glutamine (R00253, EC 6.3.1.2). Catalysed by glutamine synthetase: glnA (NCTC13154_00100).
2) L-Glutamine => Carbamoyl phosphate. 2 ATP + L-Glutamine + HCO3- + H2O <=> 2 ADP + Orthophosphate + L-Glutamate + Carbamoyl phosphate (R00575, EC 6.3.5.5). Catalysed by carbamoyl-phosphate synthase large subunit: carB (NCTC13154_01395); carbamoyl-phosphate synthase small subunit: carA (NCTC13154_01712).
3) Carbamoyl phosphate => L-Citrulline. Reaction R01398 (argF), as in step 1 of reaction sequence 2.
4) L-Citrulline => N-(L-Arginino)succinate. Reaction R01954 (argG), as in step 2 of reaction sequence 2.
5) N-(L-Arginino)succinate => L-Arginine. Reaction R01086 (argH), as in step 3 of reaction sequence 2.
6) L-Arginine => CO2 + Ammonia. Reaction R13308.

## Further reactions
- L-Arginine => L-Ornithine + Urea. L-Arginine + H2O <=> L-Ornithine + Urea (R00551, EC 3.5.3.1). Catalysed by arginase: rocF (NCTC13154_00082).
- L-Glutamate <=> Ammonia. L-Glutamate + NADP+ + H2O <=> 2-Oxoglutarate + Ammonia + NADPH + H+ (R00248, EC 1.4.1.4). Catalysed by glutamate dehydrogenase (NADP+): gdhA (NCTC13154_01181).
- L-Glutamine => Ammonia. L-Glutamine + H2O <=> L-Glutamate + Ammonia (R00256, EC 3.5.1.2, 6.3.5.5). Catalysed by carbamoyl-phosphate synthase large subunit: carB; carbamoyl-phosphate synthase small subunit: carA; phosphoribosylformylglycinamidine synthase subunit PurQ / glutaminase: purQ (NCTC13154_01595).
- 2-Oxoglutarate => L-Glutamate. L-Aspartate + 2-Oxoglutarate <=> Oxaloacetate + L-Glutamate (R00355, EC 2.6.1.1). Catalysed by aspartate aminotransferase: NCTC13154_00696.

This pathway is Arginine biosynthesis - Helicobacter pullorum.
KEGG pathway hpul00220
Class: Metabolism > Amino acid metabolism

## Modules complete in this genome
- Ornithine biosynthesis, glutamate => ornithine (M00028)
- Arginine biosynthesis, ornithine => arginine (M00844)
